Organism: Falsirhodobacter algicola. Proteins placed by automatic annotation (unreviewed entries).

Sub-pathway: dimethylallyl diphosphate from (2E)-4-hydroxy-3-methylbutenyl diphosphate
Step 1 of 1: 4-hydroxy-3-methylbut-2-enyl diphosphate reductase (EC 1.17.7.4). Genes: ispH (GR316_09730, A0A8J8MU66)
  dimethylallyl diphosphate + 2 oxidized [2Fe-2S]-[ferredoxin] + H2O = (2E)-4-hydroxy-3-methylbut-2-enyl diphosphate + 2 reduced [2Fe-2S]-[ferredoxin] + 2 H(+) [RHEA:24825]
  isopentenyl diphosphate + 2 oxidized [2Fe-2S]-[ferredoxin] + H2O = (2E)-4-hydroxy-3-methylbut-2-enyl diphosphate + 2 reduced [2Fe-2S]-[ferredoxin] + 2 H(+) [RHEA:24488]

Pathway: dimethylallyl diphosphate biosynthesis (isoprenoid biosynthesis) in Falsirhodobacter algicola.
